EMBL GEMs Prevotella stercorea DSM 18206: Tyrosine, Tryptophan, and Phenylalanine Metabolism
Organism: Prevotella stercorea DSM 18206
17 reactions and 17 genes.
The model file names no subsystems; reactions are grouped by the subsystem or pathway that their identifiers have in BiGG, VMH, KEGG or MetaCyc, so a group may be only a fragment of its pathway.

- D-Erythrose 4-phosphate + H2O + Phosphoenolpyruvate -> 2-Dehydro-3-deoxy-D-arabino-heptonate 7-phosphate + Phosphate in the cytosol. 3-deoxy-D-arabino-heptulosonate 7-phosphate synthetase (EC 2.5.1.54), encoded by HMPREF0673_RS12750.
- 2-Dehydro-3-deoxy-D-arabino-heptonate 7-phosphate -> 3-Dehydroquinate + Phosphate in the cytosol. 3-dehydroquinate synthase (EC 4.2.3.4), encoded by HMPREF0673_RS14845 or HMPREF0673_RS10995.
- 3-Dehydroquinate -> 3-Dehydroshikimate + H2O in the cytosol. 3-dehydroquinate dehydratase, irreversible (EC 4.2.1.10), encoded by aroQ.
- 3-Dehydroshikimate + H+ + NADPH <-> NADP+ + Shikimate in the cytosol. Shikimate dehydrogenase (EC 1.1.1.282), encoded by HMPREF0673_RS07680.
- ATP + Shikimate -> ADP + H+ + Shikimate 5-phosphate in the cytosol. Shikimate kinase (EC 2.7.1.71), encoded by HMPREF0673_RS10995.
- Phosphoenolpyruvate + Shikimate 5-phosphate <-> 5-O-(1-Carboxyvinyl)-3-phosphoshikimate + Phosphate in the cytosol. 3-phosphoshikimate 1-carboxyvinyltransferase (EC 2.5.1.19), encoded by HMPREF0673_RS11365.
- 5-O-(1-Carboxyvinyl)-3-phosphoshikimate -> Chorismate + Phosphate in the cytosol. Chorismate synthase (EC 4.2.3.5), encoded by aroC or WP_083825691.1.
- Chorismate + L-Glutamine -> Anthranilate + L-Glutamate + H+ + Pyruvate in the cytosol. Anthranilate synthase (EC 4.1.3.27), encoded by HMPREF0673_RS08315 or HMPREF0673_RS08570 or (HMPREF0673_RS08570 and HMPREF0673_RS08580).
- Anthranilate + 5-Phospho-alpha-D-ribose 1-diphosphate -> Diphosphate + N-(5-Phospho-D-ribosyl)anthranilate in the cytosol. Anthranilate phosphoribosyltransferase (EC 2.4.2.18), encoded by HMPREF0673_RS08570.
- N-(5-Phospho-D-ribosyl)anthranilate -> 1-(2-Carboxyphenylamino)-1-deoxy-D-ribulose 5-phosphate in the cytosol. Phosphoribosylanthranilate isomerase (irreversible) (EC 5.3.1.24), no gene assigned.
- 1-(2-Carboxyphenylamino)-1-deoxy-D-ribulose 5-phosphate + H+ -> C'-(3-Indolyl)-glycerol 3-phosphate + CO2 + H2O in the cytosol. Indole-3-glycerol-phosphate synthase (EC 4.1.1.48), no gene assigned.
- C'-(3-Indolyl)-glycerol 3-phosphate + L-Serine -> Glyceraldehyde 3-phosphate + H2O + L-Tryptophan in the cytosol. Tryptophan synthase (indoleglycerol phosphate) (EC 4.2.1.20), no gene assigned.
- 2-Oxoglutarate + L-Phenylalanine <-> L-Glutamate + Phenylpyruvate in the cytosol. Phenylalanine transaminase (EC 2.6.1.9), encoded by HMPREF0673_RS05940 or HMPREF0673_RS11500.
- 2-Oxoglutarate + L-Tyrosine <-> 3-(4-Hydroxyphenyl)pyruvate + L-Glutamate in the cytosol. Tyrosine transaminase (EC 2.6.1.1, 2.6.1.5, 2.6.1.57), encoded by HMPREF0673_RS05940 or HMPREF0673_RS11500.
- CoA + Phenylpyruvate + Ferredoxin (oxidized form 4:2) <-> CO2 + H+ + Phenylacetyl-CoA + Ferredoxin (reduced form 4:2) in the cytosol. Indolepyruvate ferredoxin oxidoreductase (phenylpyvurate), encoded by HMPREF0673_RS13720 and HMPREF0673_RS02880 and HMPREF0673_RS02885 and HMPREF0673_RS02875.
- Chorismate -> Prephenate in the cytosol. Chorismate mutase (EC 5.4.99.5), encoded by HMPREF0673_RS12750.
- NAD+ + Prephenate -> 3-(4-Hydroxyphenyl)pyruvate + CO2 + NADH in the cytosol. Prephenate dehydrogenase (EC 1.3.1.12), no gene assigned.

Genes: HMPREF0673_RS08570, HMPREF0673_RS08315, HMPREF0673_RS08580, HMPREF0673_RS12750, aroC, WP_083825691.1, HMPREF0673_RS14845, HMPREF0673_RS10995, aroQ, HMPREF0673_RS13720, HMPREF0673_RS02880, HMPREF0673_RS02885, HMPREF0673_RS02875, HMPREF0673_RS05940, HMPREF0673_RS11500, HMPREF0673_RS11365, HMPREF0673_RS07680